MapMan bin: Multi-process regulation > SnRK1-kinase regulatory system > SnRK1 protein kinase complex > regulatory subunit beta
Species: Magnolia biondii
Database: MapMan bin assignment (PLAZA 5.0)
Identifier: 27.3.1.2
Parent bin: Multi-process regulation > SnRK1-kinase regulatory system > SnRK1 protein kinase complex

Genes assigned to this bin (5):
MBI19_g10812_MAGBIO, MBI13_g31588_MAGBIO, MBI13_g32098_MAGBIO, MBI16_g22135_MAGBIO, MBI18_g25258_MAGBIO
